EMBL GEMs Pseudosphingobacterium domesticum DSM 18733: 4 hydroxyphenylacetate catabolism
Organism: Pseudosphingobacterium domesticum DSM 18733
7 reactions and 4 genes.
The model file names no subsystems; reactions are grouped by the subsystem or pathway that their identifiers have in BiGG, VMH, KEGG or MetaCyc, so a group may be only a fragment of its pathway.

reaction | equation | compartment | EC | gene rule | PMID
4HOXPACMOF: 4 hydroxyphenylacetate 3 monooxygenase FADH2 | FADH2 + O2 + 4-Hydroxyphenylacetate -> FAD + H2O + 3-4-Dihydroxyphenylacetate | cytosol | 1.14.14.9 | WP_093324937.1 | -
DHPDO: 3 4 dihydroxyphenylacetate 2 3 dioxygenase | O2 + 3-4-Dihydroxyphenylacetate -> H+ + 2-Hydroxy-5-carboxymethylmuconate-Semialdehyde | cytosol | 1.13.11.15 | WP_093327340.1 | -
CMHMI: 5 carboxymethyl 2 hydroxymuconate delta isomerase | 5-Carboxymethyl-2-hydroxymuconate -> 5-Carboxy-2-oxohept-3-enedioate | cytosol | 5.3.3.10 | WP_093318621.1 | -
OPTCCL: 5 carboxy 2 oxohept 3 enedioate decarboxylation | H+ + 5-Carboxy-2-oxohept-3-enedioate -> CO2 + 2-Hydroxyhepta-2-4-dienedioate | cytosol | - | WP_093326559.1 | -
2HH24DDH: 2hh24dd hydratase | H2O + 2-Hydroxyhepta-2-4-dienedioate -> 4-Hydroxy-2-ketopimelate | cytosol | - | - | -
4H2KPILY: 4h2kpi Lyase | 4-Hydroxy-2-ketopimelate -> Pyruvate + Succinic semialdehyde | cytosol | 4.1.2.52 | - | -
HPA3MO: 4 hydroxyphenylacetate 3 monooxygenase nadh | H+ + NADH + O2 + 4-Hydroxyphenylacetate -> H2O + NAD+ + 3-4-Dihydroxyphenylacetate | cytosol | 1.14.14.9 | WP_093324937.1 | -

Genes: WP_093324937.1, WP_093318621.1, WP_093327340.1, WP_093326559.1